Pathway: Ribosome - Rothia dentocariosa
KEGG pathway rdn03010
Organism: Rothia dentocariosa (Prokaryotes > Bacteria > Actinomycetota > Rothia)
Projected from a reference pathway through KEGG orthologs, so not all of it need apply to this organism.
Class: Genetic Information Processing > Translation

Genes
- HMPREF0733_r10003: 16S ribosomal RNA [K01977]
- HMPREF0733_r10005: 16S ribosomal RNA [K01977]
- HMPREF0733_r10008: 16S ribosomal RNA [K01977]
- HMPREF0733_r10004: 23S ribosomal RNA [K01980]
- HMPREF0733_r10006: 23S ribosomal RNA [K01980]
- HMPREF0733_r10009: 23S ribosomal RNA [K01980]
- HMPREF0733_r10001: 5S ribosomal RNA [K01985]
- HMPREF0733_r10002: 5S ribosomal RNA [K01985]
- HMPREF0733_r10007: 5S ribosomal RNA [K01985]
- HMPREF0733_r10010: 5S ribosomal RNA [K01985]
- rpsA (HMPREF0733_11833): 30S ribosomal protein S1 [K02945]
- rpsB (HMPREF0733_11534): ribosomal protein S2 [K02967]
- rpsC (HMPREF0733_10297): ribosomal protein S3 [K02982]
- rpsD (HMPREF0733_12008): ribosomal protein S4 [K02986]
- rpsE (HMPREF0733_10285): ribosomal protein S5 [K02988]
- rpsF (HMPREF0733_10921): ribosomal protein S6 [K02990]
- rpsG (HMPREF0733_10310): ribosomal protein S7 [K02992]
- rpsH (HMPREF0733_10288): ribosomal protein S8 [K02994]
- rpsI (HMPREF0733_10270): ribosomal protein S9 [K02996]
- rpsJ (HMPREF0733_10304): ribosomal protein S10 [K02946]
- rpsK (HMPREF0733_10275): 30S ribosomal protein S11 [K02948]
- rpsL (HMPREF0733_10311): ribosomal protein S12 [K02950]
- rpsM (HMPREF0733_10276): 30S ribosomal protein S13 [K02952]
- rpsN (HMPREF0733_11278): ribosomal protein S14p/S29e [K02954]
- rpsO (HMPREF0733_11560): ribosomal protein S15 [K02956]
- rpsP (HMPREF0733_12119): ribosomal protein S16 [K02959]
- rpsQ (HMPREF0733_10294): 30S ribosomal protein S17 [K02961]
- rpsR (HMPREF0733_10923): ribosomal protein S18 [K02963]
- rpsS (HMPREF0733_10299): ribosomal protein S19 [K02965]
- rpsT (HMPREF0733_11971): ribosomal protein S20 [K02968]
- rplA (HMPREF0733_10345): ribosomal protein L1 [K02863]
- rplB (HMPREF0733_10300): ribosomal protein L2 [K02886]
- rplC (HMPREF0733_10303): 50S ribosomal protein L3 [K02906]
- rplD (HMPREF0733_10302): 50S ribosomal protein L4 [K02926]
- rplE (HMPREF0733_10289): ribosomal protein L5 [K02931]
- rplF (HMPREF0733_10287): ribosomal protein L6 [K02933]
- rplI (HMPREF0733_10924): ribosomal protein L9 [K02939]
- rplJ (HMPREF0733_10342): ribosomal protein L10 [K02864]
- rplK (HMPREF0733_10346): ribosomal protein L11 [K02867]
- rplL (HMPREF0733_10341): ribosomal protein L7/L12 [K02935]
- rplM (HMPREF0733_10271): ribosomal protein L13 [K02871]
- rplN (HMPREF0733_10291): ribosomal protein L14 [K02874]
- rplO (HMPREF0733_10283): ribosomal protein L15 [K02876]
- rplP (HMPREF0733_10296): ribosomal protein L16 [K02878]
- rplQ (HMPREF0733_10273): ribosomal protein L17 [K02879]
- rplR (HMPREF0733_10286): ribosomal protein L18 [K02881]
- rplS (HMPREF0733_11799): ribosomal protein L19 [K02884]
- rplT (HMPREF0733_11599): ribosomal protein L20 [K02887]
- rplU (HMPREF0733_12070): ribosomal protein L21 [K02888]
- rplV (HMPREF0733_10298): ribosomal protein L22 [K02890]
- rplW (HMPREF0733_10301): ribosomal protein L23 [K02892]
- rplX (HMPREF0733_10290): ribosomal protein L24 [K02895]
- HMPREF0733_11441: ribosomal L25p family protein [K02897]
- rpmA (HMPREF0733_12069): ribosomal protein L27 [K02899]
- rpmB (HMPREF0733_11276): ribosomal protein L28 [K02902]
- rpmC (HMPREF0733_10295): ribosomal protein L29 [K02904]
- rpmD (HMPREF0733_10284): ribosomal protein L30 [K02907]
- rpmE (HMPREF0733_11911): ribosomal protein L31 [K02909]
- rpmF (HMPREF0733_12132): ribosomal protein L32 [K02911]
- rpmG (HMPREF0733_11277): ribosomal protein L33 [K02913]
- rpmH (HMPREF0733_10903): ribosomal protein L34 [K02914]
- rpmI (HMPREF0733_11598): ribosomal protein L35 [K02916]
- rpmJ (HMPREF0733_10277): ribosomal protein L36 [K02919]
